Arginine and proline metabolism - Alkalihalobacillus phoenicis
KEGG pathway aphe00330
Organism: Alkalihalobacillus phoenicis (Prokaryotes > Bacteria > Bacilli > Alkalihalobacillus)
Projected from a reference pathway through KEGG orthologs, so not all of it need apply to this organism.
Only part of this genome's gene assignments is listed here.
Class: Metabolism > Amino acid metabolism

[Polyamine biosynthesis, arginine => agmatine => putrescine => spermidine (module M00133, partly present)]
(1) L-Arginine => Agmatine. Reaction R00566.
(2) Agmatine => Putrescine. Agmatine + H2O <=> Putrescine + Urea (R01157, EC 3.5.3.11). Catalysed by agmatinase: speB (AA0017_21375).
(3) New starting compound: S-Adenosyl-L-methionine => S-Adenosylmethioninamine. S-Adenosyl-L-methionine + H+ <=> S-Adenosylmethioninamine + CO2 (R00178, EC 4.1.1.50). Catalysed by S-adenosylmethionine decarboxylase: speD (AA0017_02340).
(4) S-Adenosylmethioninamine + Putrescine => Spermidine. Reaction R01920.
